Fatty acid biosynthesis - Scophthalmus maximus (turbot)
KEGG pathway smau00061
Organism: Scophthalmus maximus (turbot) (Eukaryotes > Animals > Fishes > other Teleostei)
The steps and any description are KEGG's general ones. This genome's genes are matched to them by orthology.
Class: Metabolism > Lipid metabolism

## Fatty acid biosynthesis, elongation (module M00083, complete in this genome)
1) Acetyl-[acyl-carrier protein] + Malonyl-[acyl-carrier protein] => Acetoacetyl-[acp]. Acetyl-[acyl-carrier protein] + Malonyl-[acyl-carrier protein] <=> Acetoacetyl-[acp] + CO2 + Acyl-carrier protein (R04355, EC 2.3.1.179, 2.3.1.85). Catalysed by fatty acid synthase, animal type: fasn (118287567); 3-oxoacyl-[acyl-carrier-protein] synthase II: oxsm (118292101).
2) Acetoacetyl-[acp] <=> (3R)-3-Hydroxybutanoyl-[acyl-carrier protein]. (3R)-3-Hydroxybutanoyl-[acyl-carrier protein] + NADP+ <=> Acetoacetyl-[acp] + NADPH + H+ (R04533, EC 2.3.1.85, 1.1.1.-). Catalysed by fatty acid synthase, animal type: fasn; carbonyl reductase 4 / 3-oxoacyl-[acyl-carrier protein] reductase beta subunit: cbr4 (118318135).
3) (3R)-3-Hydroxybutanoyl-[acyl-carrier protein] <=> But-2-enoyl-[acyl-carrier protein]. (3R)-3-Hydroxybutanoyl-[acyl-carrier protein] <=> But-2-enoyl-[acyl-carrier protein] + H2O (R04428, EC 2.3.1.85, 4.2.1.-). Catalysed by fatty acid synthase, animal type: fasn; 3-hydroxyacyl-thioester dehydratase, animal type: 118309477.
4) But-2-enoyl-[acyl-carrier protein] <=> Butyryl-[acp]. Butyryl-[acp] + NADP+ <=> But-2-enoyl-[acyl-carrier protein] + NADPH + H+ (R04430, EC 2.3.1.85, 1.3.1.-). Catalysed by fatty acid synthase, animal type: fasn; mitochondrial enoyl-[acyl-carrier protein] reductase / trans-2-enoyl-CoA reductase: mecr (118299996).
5) Butyryl-[acp] + Malonyl-[acyl-carrier protein] => 3-Oxohexanoyl-[acp]. Butyryl-[acp] + Malonyl-[acyl-carrier protein] <=> 3-Oxohexanoyl-[acp] + CO2 + Acyl-carrier protein (R04952, EC 2.3.1.179, 2.3.1.85). Catalysed by fatty acid synthase, animal type: fasn; 3-oxoacyl-[acyl-carrier-protein] synthase II: oxsm.
6) 3-Oxohexanoyl-[acp] <=> (3R)-3-Hydroxyhexanoyl-[acyl-carrier protein]. (3R)-3-Hydroxyhexanoyl-[acyl-carrier protein] + NADP+ <=> 3-Oxohexanoyl-[acp] + NADPH + H+ (R04953, EC 2.3.1.85, 1.1.1.-). Catalysed by fatty acid synthase, animal type: fasn; carbonyl reductase 4 / 3-oxoacyl-[acyl-carrier protein] reductase beta subunit: cbr4.
7) (3R)-3-Hydroxyhexanoyl-[acyl-carrier protein] <=> trans-Hex-2-enoyl-[acp]. (3R)-3-Hydroxyhexanoyl-[acyl-carrier protein] <=> trans-Hex-2-enoyl-[acp] + H2O (R04954, EC 2.3.1.85, 4.2.1.-). Catalysed by fatty acid synthase, animal type: fasn; 3-hydroxyacyl-thioester dehydratase, animal type: 118309477.
8) trans-Hex-2-enoyl-[acp] <=> Hexanoyl-[acp]. Hexanoyl-[acp] + NADP+ <=> trans-Hex-2-enoyl-[acp] + NADPH + H+ (R04956, EC 2.3.1.85, 1.3.1.-). Catalysed by fatty acid synthase, animal type: fasn; mitochondrial enoyl-[acyl-carrier protein] reductase / trans-2-enoyl-CoA reductase: mecr.
9) Hexanoyl-[acp] + Malonyl-[acyl-carrier protein] => 3-Oxooctanoyl-[acp]. Hexanoyl-[acp] + Malonyl-[acyl-carrier protein] <=> 3-Oxooctanoyl-[acp] + CO2 + Acyl-carrier protein (R04957, EC 2.3.1.179, 2.3.1.85). Catalysed by fatty acid synthase, animal type: fasn; 3-oxoacyl-[acyl-carrier-protein] synthase II: oxsm.
10) 3-Oxooctanoyl-[acp] <=> (3R)-3-Hydroxyoctanoyl-[acyl-carrier protein]. (3R)-3-Hydroxyoctanoyl-[acyl-carrier protein] + NADP+ <=> 3-Oxooctanoyl-[acp] + NADPH + H+ (R04536, EC 2.3.1.85, 1.1.1.-). Catalysed by fatty acid synthase, animal type: fasn; carbonyl reductase 4 / 3-oxoacyl-[acyl-carrier protein] reductase beta subunit: cbr4.
11) (3R)-3-Hydroxyoctanoyl-[acyl-carrier protein] <=> trans-Oct-2-enoyl-[acp]. (3R)-3-Hydroxyoctanoyl-[acyl-carrier protein] <=> trans-Oct-2-enoyl-[acp] + H2O (R04537, EC 2.3.1.85, 4.2.1.-). Catalysed by fatty acid synthase, animal type: fasn; 3-hydroxyacyl-thioester dehydratase, animal type: 118309477.
12) trans-Oct-2-enoyl-[acp] <=> Octanoyl-[acp]. Octanoyl-[acp] + NADP+ <=> trans-Oct-2-enoyl-[acp] + NADPH + H+ (R04959, EC 2.3.1.85, 1.3.1.-). Catalysed by fatty acid synthase, animal type: fasn; mitochondrial enoyl-[acyl-carrier protein] reductase / trans-2-enoyl-CoA reductase: mecr.
13) Octanoyl-[acp] + Malonyl-[acyl-carrier protein] => 3-Oxodecanoyl-[acp]. Octanoyl-[acp] + Malonyl-[acyl-carrier protein] <=> 3-Oxodecanoyl-[acp] + CO2 + Acyl-carrier protein (R04960, EC 2.3.1.179, 2.3.1.85). Catalysed by fatty acid synthase, animal type: fasn; 3-oxoacyl-[acyl-carrier-protein] synthase II: oxsm.
14) 3-Oxodecanoyl-[acp] <=> (3R)-3-Hydroxydecanoyl-[acyl-carrier protein]. (3R)-3-Hydroxydecanoyl-[acyl-carrier protein] + NADP+ <=> 3-Oxodecanoyl-[acp] + NADPH (R04534, EC 2.3.1.85, 1.1.1.-). Catalysed by fatty acid synthase, animal type: fasn; carbonyl reductase 4 / 3-oxoacyl-[acyl-carrier protein] reductase beta subunit: cbr4.
15) (3R)-3-Hydroxydecanoyl-[acyl-carrier protein] <=> trans-Dec-2-enoyl-[acp]. (3R)-3-Hydroxydecanoyl-[acyl-carrier protein] <=> trans-Dec-2-enoyl-[acp] + H2O (R04535, EC 2.3.1.85, 4.2.1.-). Catalysed by fatty acid synthase, animal type: fasn; 3-hydroxyacyl-thioester dehydratase, animal type: 118309477.
16) trans-Dec-2-enoyl-[acp] <=> Decanoyl-[acp]. Decanoyl-[acp] + NADP+ <=> trans-Dec-2-enoyl-[acp] + NADPH + H+ (R04962, EC 2.3.1.85, 1.3.1.-). Catalysed by fatty acid synthase, animal type: fasn; mitochondrial enoyl-[acyl-carrier protein] reductase / trans-2-enoyl-CoA reductase: mecr.
17) Decanoyl-[acp] + Malonyl-[acyl-carrier protein] => 3-Oxododecanoyl-[acp]. Decanoyl-[acp] + Malonyl-[acyl-carrier protein] <=> 3-Oxododecanoyl-[acp] + CO2 + Acyl-carrier protein (R04963, EC 2.3.1.179, 2.3.1.85). Catalysed by fatty acid synthase, animal type: fasn; 3-oxoacyl-[acyl-carrier-protein] synthase II: oxsm.
18) 3-Oxododecanoyl-[acp] <=> (3R)-3-Hydroxydodecanoyl-[acyl-carrier protein]. (3R)-3-Hydroxydodecanoyl-[acyl-carrier protein] + NADP+ <=> 3-Oxododecanoyl-[acp] + NADPH + H+ (R04964, EC 2.3.1.85, 1.1.1.-). Catalysed by fatty acid synthase, animal type: fasn; carbonyl reductase 4 / 3-oxoacyl-[acyl-carrier protein] reductase beta subunit: cbr4.
19) (3R)-3-Hydroxydodecanoyl-[acyl-carrier protein] <=> trans-Dodec-2-enoyl-[acp]. (3R)-3-Hydroxydodecanoyl-[acyl-carrier protein] <=> trans-Dodec-2-enoyl-[acp] + H2O (R04965, EC 2.3.1.85, 4.2.1.-). Catalysed by fatty acid synthase, animal type: fasn; 3-hydroxyacyl-thioester dehydratase, animal type: 118309477.
20) trans-Dodec-2-enoyl-[acp] <=> Dodecanoyl-[acyl-carrier protein]. Dodecanoyl-[acyl-carrier protein] + NADP+ <=> trans-Dodec-2-enoyl-[acp] + NADPH + H+ (R04725, EC 2.3.1.85, 1.3.1.-). Catalysed by fatty acid synthase, animal type: fasn; mitochondrial enoyl-[acyl-carrier protein] reductase / trans-2-enoyl-CoA reductase: mecr.
21) Dodecanoyl-[acyl-carrier protein] + Malonyl-[acyl-carrier protein] => 3-Oxotetradecanoyl-[acp]. Dodecanoyl-[acyl-carrier protein] + Malonyl-[acyl-carrier protein] <=> 3-Oxotetradecanoyl-[acp] + CO2 + Acyl-carrier protein (R04726, EC 2.3.1.179, 2.3.1.85). Catalysed by fatty acid synthase, animal type: fasn; 3-oxoacyl-[acyl-carrier-protein] synthase II: oxsm.
22) 3-Oxotetradecanoyl-[acp] <=> (3R)-3-Hydroxytetradecanoyl-[acyl-carrier protein]. (3R)-3-Hydroxytetradecanoyl-[acyl-carrier protein] + NADP+ <=> 3-Oxotetradecanoyl-[acp] + NADPH + H+ (R04566, EC 2.3.1.85, 1.1.1.-). Catalysed by fatty acid synthase, animal type: fasn; carbonyl reductase 4 / 3-oxoacyl-[acyl-carrier protein] reductase beta subunit: cbr4.
23) (3R)-3-Hydroxytetradecanoyl-[acyl-carrier protein] <=> trans-Tetradec-2-enoyl-[acp]. (3R)-3-Hydroxytetradecanoyl-[acyl-carrier protein] <=> trans-Tetradec-2-enoyl-[acp] + H2O (R04568, EC 2.3.1.85, 4.2.1.-). Catalysed by fatty acid synthase, animal type: fasn; 3-hydroxyacyl-thioester dehydratase, animal type: 118309477.
24) trans-Tetradec-2-enoyl-[acp] <=> Tetradecanoyl-[acp]. Tetradecanoyl-[acp] + NADP+ <=> trans-Tetradec-2-enoyl-[acp] + NADPH + H+ (R04967, EC 2.3.1.85, 1.3.1.-). Catalysed by fatty acid synthase, animal type: fasn; mitochondrial enoyl-[acyl-carrier protein] reductase / trans-2-enoyl-CoA reductase: mecr.
25) Tetradecanoyl-[acp] + Malonyl-[acyl-carrier protein] => 3-Oxohexadecanoyl-[acp]. Tetradecanoyl-[acp] + Malonyl-[acyl-carrier protein] <=> 3-Oxohexadecanoyl-[acp] + CO2 + Acyl-carrier protein (R04968, EC 2.3.1.179, 2.3.1.85). Catalysed by fatty acid synthase, animal type: fasn; 3-oxoacyl-[acyl-carrier-protein] synthase II: oxsm.
26) 3-Oxohexadecanoyl-[acp] <=> (3R)-3-Hydroxypalmitoyl-[acyl-carrier protein]. (3R)-3-Hydroxypalmitoyl-[acyl-carrier protein] + NADP+ <=> 3-Oxohexadecanoyl-[acp] + NADPH + H+ (R04543, EC 2.3.1.85, 1.1.1.-). Catalysed by fatty acid synthase, animal type: fasn; carbonyl reductase 4 / 3-oxoacyl-[acyl-carrier protein] reductase beta subunit: cbr4.
27) (3R)-3-Hydroxypalmitoyl-[acyl-carrier protein] <=> trans-Hexadec-2-enoyl-[acp]. (3R)-3-Hydroxypalmitoyl-[acyl-carrier protein] <=> trans-Hexadec-2-enoyl-[acp] + H2O (R04544, EC 2.3.1.85, 4.2.1.-). Catalysed by fatty acid synthase, animal type: fasn; 3-hydroxyacyl-thioester dehydratase, animal type: 118309477.
28) trans-Hexadec-2-enoyl-[acp] <=> Hexadecanoyl-[acp]. Hexadecanoyl-[acp] + NADP+ <=> trans-Hexadec-2-enoyl-[acp] + NADPH + H+ (R04970, EC 2.3.1.85, 1.3.1.-). Catalysed by fatty acid synthase, animal type: fasn; mitochondrial enoyl-[acyl-carrier protein] reductase / trans-2-enoyl-CoA reductase: mecr.

## Fatty acid biosynthesis, initiation (module M00082, complete in this genome)
1) Acetyl-CoA <=> Malonyl-CoA. ATP + Acetyl-CoA + HCO3- <=> ADP + Orthophosphate + Malonyl-CoA (R00742, EC 6.4.1.2). Catalysed by acetyl-CoA carboxylase / biotin carboxylase 2: acacb (118313697); acetyl-CoA carboxylase / biotin carboxylase 1: acaca (118300592).
2) Malonyl-CoA => Malonyl-[acyl-carrier protein]. Malonyl-CoA + Acyl-carrier protein <=> CoA + Malonyl-[acyl-carrier protein] (R01626, EC 2.3.1.39, 2.3.1.85). Catalysed by [acyl-carrier-protein] S-malonyltransferase: mcat (118289503); fatty acid synthase, animal type: fasn.
3) From the substrate of step 1: Acetyl-CoA => Acetyl-[acyl-carrier protein]. Acetyl-CoA + Acyl-carrier protein <=> CoA + Acetyl-[acyl-carrier protein] (R01624, EC 2.3.1.85). Catalysed by fatty acid synthase, animal type: fasn.
4) Acetyl-[acyl-carrier protein] + Malonyl-[acyl-carrier protein] => Acetoacetyl-[acp]. Reaction R04355 (fasn, oxsm), as in step 1 of module M00083.

## Further reactions
* Hexadecanoic acid => Palmitoyl-CoA. ATP + Hexadecanoic acid + CoA <=> AMP + Palmitoyl-CoA + Diphosphate (R01280, EC 6.2.1.3). Catalysed by long-chain-fatty-acid---CoA ligase: acsl5 (118287963), acsl3a (118298894), acsl6 (118301028), acsl3b (118311236), acsl1a (118311984), acsl2 (118313830), 118319213, acsl4a (118319495); long-chain-fatty-acid---CoA ligase: 118313753, acsbg2 (118318181).
* Acyl-[acyl-carrier protein] + Malonyl-[acyl-carrier protein] => 3-Oxoacyl-[acyl-carrier protein]. Acyl-[acyl-carrier protein] + Malonyl-[acyl-carrier protein] <=> 3-Oxoacyl-[acyl-carrier protein] + CO2 + Acyl-carrier protein (R02768, EC 2.3.1.179). Catalysed by 3-oxoacyl-[acyl-carrier-protein] synthase II: oxsm.
* 3-Oxoacyl-[acyl-carrier protein] <=> (3R)-3-Hydroxyacyl-[acyl-carrier protein]. (3R)-3-Hydroxyacyl-[acyl-carrier protein] + NADP+ <=> 3-Oxoacyl-[acyl-carrier protein] + NADPH + H+ (R02767, EC 1.1.1.-). Catalysed by carbonyl reductase 4 / 3-oxoacyl-[acyl-carrier protein] reductase beta subunit: cbr4.
* (3R)-3-Hydroxyacyl-[acyl-carrier protein] <=> trans-2,3-Dehydroacyl-[acyl-carrier protein]. (3R)-3-Hydroxyacyl-[acyl-carrier protein] <=> trans-2,3-Dehydroacyl-[acyl-carrier protein] + H2O (R10208, EC 4.2.1.-). Catalysed by 3-hydroxyacyl-thioester dehydratase, animal type: 118309477.
* trans-2,3-Dehydroacyl-[acyl-carrier protein] <=> Acyl-[acyl-carrier protein]. Acyl-[acyl-carrier protein] + NADP+ <=> trans-2,3-Dehydroacyl-[acyl-carrier protein] + NADPH + H+ (R01404, EC 1.3.1.-). Catalysed by fatty acid synthase, animal type: fasn; mitochondrial enoyl-[acyl-carrier protein] reductase / trans-2-enoyl-CoA reductase: mecr.
* Hexadecanoyl-[acp] + Malonyl-[acyl-carrier protein] => 3-Oxostearoyl-[acp]. Hexadecanoyl-[acp] + Malonyl-[acyl-carrier protein] <=> 3-Oxostearoyl-[acp] + Acyl-carrier protein + CO2 (R07762, EC 2.3.1.179). Catalysed by 3-oxoacyl-[acyl-carrier-protein] synthase II: oxsm.
* Octanoyl-[acp] => Octanoic acid. Octanoyl-[acp] + H2O <=> Acyl-carrier protein + Octanoic acid (R08157, EC 3.1.2.21). Catalysed by medium-chain acyl-[acyl-carrier-protein] hydrolase: olah (118291619).
* Decanoyl-[acp] => Decanoic acid. Decanoyl-[acp] + H2O <=> Acyl-carrier protein + Decanoic acid (R08158, EC 3.1.2.21). Catalysed by medium-chain acyl-[acyl-carrier-protein] hydrolase: olah.
* Dodecanoyl-[acyl-carrier protein] => Dodecanoic acid. Dodecanoyl-[acyl-carrier protein] + H2O <=> Acyl-carrier protein + Dodecanoic acid (R04014, EC 3.1.2.21). Catalysed by medium-chain acyl-[acyl-carrier-protein] hydrolase: olah.
* Tetradecanoyl-[acp] => Tetradecanoic acid. Tetradecanoyl-[acp] + H2O <=> Acyl-carrier protein + Tetradecanoic acid (R08159, EC 3.1.2.14). Catalysed by fatty acid synthase, animal type: fasn.
* Hexadecanoyl-[acp] => Hexadecanoic acid. Hexadecanoyl-[acp] + H2O <=> Acyl-carrier protein + Hexadecanoic acid (R01706, EC 2.3.1.85). Catalysed by fatty acid synthase, animal type: fasn.
* Malonyl-CoA + Acetyl-CoA => Long-chain fatty acid. Acetyl-CoA + n Malonyl-CoA + 2n NADPH + 2n H+ <=> Long-chain fatty acid + n CO2 + 2n NADP+ + (n+1) CoA + n H2O (R05188, EC 2.3.1.85). Catalysed by fatty acid synthase, animal type: fasn.
* Long-chain fatty acid => Long-chain acyl-CoA. ATP + Long-chain fatty acid + CoA <=> AMP + Diphosphate + Long-chain acyl-CoA (R00390, EC 6.2.1.3). Catalysed by long-chain-fatty-acid---CoA ligase: acsl5, acsl3a, acsl6, acsl3b, acsl1a, acsl2, 118319213, acsl4a; long-chain-fatty-acid---CoA ligase: 118313753, acsbg2.
* Malonate => Malonyl-CoA. ATP + Malonate + CoA <=> AMP + Diphosphate + Malonyl-CoA (R12300, EC 6.2.1.76, 6.2.1.-). Catalysed by malonyl-CoA/methylmalonyl-CoA synthetase: acsf3 (118302339).
* Long-chain acyl-[acyl-carrier protein] => Long-chain fatty acid. Long-chain acyl-[acyl-carrier protein] + H2O <=> Acyl-carrier protein + Long-chain fatty acid (R12329, EC 3.1.2.21). Catalysed by medium-chain acyl-[acyl-carrier-protein] hydrolase: olah.

## Other genes on the map
* hsd17b8 (118292343): estradiol 17-beta-dehydrogenase 8 [K13370; EC 1.1.1.62, 1.1.1.239]

## Modules complete in this genome
* beta-Oxidation, acyl-CoA synthesis (M00086)
* Fatty acid biosynthesis, initiation (M00082)
* Fatty acid biosynthesis, elongation (M00083)
* Fatty acid biosynthesis in mitochondria, animals (M00873)
